Organism: Arabidopsis thaliana
Source: AraCyc 15.0
This pathway was predicted computationally in this organism.

Steps:
1. a palmitoleoyl-[acp] + a malonyl-[acp] + H+ => an (11Z)-3-oxooctadec-11-enoyl-[acp] + CO2 + a soluble [acyl-carrier protein] (EC 2.3.1.179)
   enzyme: β-ketoacyl-acyl-carrier-protein synthase II, encoded by AT1G74960.1; evidence: computational
2. an (11Z)-3-oxooctadec-11-enoyl-[acp] + NADPH + H+ => a (3R,11Z)-3-hydroxyoctadec-11-enoyl-[acp] + NADP+ (EC 1.1.1.100)
   no enzyme is linked to this step in the database
3. a (3R,11Z)-3-hydroxyoctadec-11-enoyl-[acp] => a (2E,11Z)-octadeca-2,11-dienoyl-[acp] + H2O (EC 4.2.1.59)
   no enzyme is linked to this step in the database
4. a (2E,11Z)-octadeca-2,11-dienoyl-[acp] + NADH + H+ => a cis-vaccenoyl-[acp] + NAD+ (EC 1.3.1.9)
   no enzyme is linked to this step in the database
5. a cis-vaccenoyl-[acp] + H2O => cis-vaccenate + a soluble [acyl-carrier protein] + H+ (EC 3.1.2.14)
   no enzyme is linked to this step in the database

Genes (13): FAB1, AT1G63380, AT3G55310, AT3G46170, AT3G55290, AT1G10310, AT2G17845, AT1G62610, AT1G24360, AT5G10160, AT2G22230, MOD1, AT5G64250

Pathway name: cis-vaccenate biosynthesis

Identifier: PWY-5973
Synonyms: cis vaccenic acid acid biosynthesis
Pathway class: Unsaturated Fatty Acid Biosynthesis
Evidence: computational

Summary:
Supporting evidence for this pathway in Arabidopsis thaliana col: Enzyme(s) that catalyzes one or more of the key reactions in this pathway were predicted in Arabidopsis thaliana col. 

Summary from MetaCyc:

The only unsaturated fatty acids found in Escherichia coli, palmitoleate and cis-vaccenate, comprise about one-half the fatty acid content of the organism. The proportion of unsaturated fatty acids is known to increase in Escherichia coli with lower growth temperature, a phenomenon found in most organisms that provides a mechanism for adjusting the lipid phase transition of the membrane phospholipids to differing temperatures.

KASII is the only enzyme that can catalyze the conversion of palmitoleate to cis-vaccenate, and is believed to play a major role in the thermal regulation of fatty acid composition of the membrane phospholipids of Escherichia coli [PMID 6988423]. KASII is one of three β-ketoacyl-ACP synthases (KAS) in Escherichia coli: KASI, KASII and KASIII, encoded by EG10274, EG12606 and EG10277, respectively.

It has been shown that KASII is more active at low temperatures (relative to the overall rate of fatty acid synthesis) than at high temperatures [PMID 7002930]. This relative increase results in the production of cis-vaccenate rather than palmitoleate. Furthermore, because the former (but not the later) can be incorporated into both positions of sn-glycerol 3-phosphate, the synthesis of diunsaturated phospholipids occurs and the thermotrophic phase transition of the membrane phospholipids is lowered [PMID 6988423].

Some plant species such as Asclepias syriaca and Macfadyena unguis-cati (Doxantha unguis-cati L.) produce relatively high levels of palmitoleate and cis-vaccenate in their seed oils. The plastidal synthesis of cis-vaccenate from palmitoleate via KASII is thought to be similar to that of the Escherichia coli pathway (in [PMID 20943853]). KAS II enzymes (EC 2.3.1.179) have been characterized in Brassica napus [PMID 11442062] and Spinacia oleracea [PMID 6756317], and a NADH-dependent enoyl-ACP reductase (EC 1.3.1.9) has been characterized in these and several other plant species [PMID 6756317, 1912503, 7075600, 7125663].
